# External stimuli response > gravity > sensing and signalling > signalling protein factor (LAZY)

Organism: Setaria italica
Source: MapMan bin assignment (PLAZA 5.0)

Genes assigned to this bin (4):
Seita.2G218200, Seita.2G386700, Seita.8G122900, Seita.9G369600

Identifier: 26.3.1.2
Parent bin: External stimuli response > gravity > sensing and signalling
